EMBL GEMs Azohydromonas australica DSM 1124: Pentose phosphate pathway
Organism: Azohydromonas australica DSM 1124
13 reactions and 16 genes.
The model file names no subsystems; reactions are grouped by the subsystem or pathway that their identifiers have in BiGG, VMH, KEGG or MetaCyc, so a group may be only a fragment of its pathway.

reaction | equation | compartment | EC | gene rule | PMID
Sedoheptulose 1,7-bisphosphate D-glyceraldehyde-3-phosphate-lyase | Sedoheptulose 1,7-bisphosphate ⇌ Dihydroxyacetone phosphate + D-Erythrose 4-phosphate | cytosol | 4.1.2.13 | WP_028998021.1 | -
Transaldolase | Glyceraldehyde 3-phosphate + Sedoheptulose 7-phosphate ⇌ D-Erythrose 4-phosphate + D-Fructose 6-phosphate | cytosol | 2.2.1.2 | WP_029000568.1 | -
Transketolase | D-Erythrose 4-phosphate + D-Xylulose 5-phosphate ⇌ D-Fructose 6-phosphate + Glyceraldehyde 3-phosphate | cytosol | 2.2.1.1 | WP_028996900.1 or WP_028999709.1 or (WP_028999844.1 and WP_028999845.1) | -
Transketolase | Alpha-D-Ribose 5-phosphate + D-Xylulose 5-phosphate ⇌ Glyceraldehyde 3-phosphate + Sedoheptulose 7-phosphate | cytosol | 2.2.1.1 | WP_028996900.1 or WP_028999709.1 or (WP_028999844.1 and WP_028999845.1) | -
Glucose 6-phosphate dehydrogenase | D-Glucose 6-phosphate + Nicotinamide adenine dinucleotide phosphate ⇌ 6-phospho-D-glucono-1,5-lactone + H+ + Nicotinamide adenine dinucleotide phosphate - reduced | cytosol | 1.1.1.49 | WP_028999542.1 or WP_029000567.1 | -
6-phosphogluconolactonase | 6-phospho-D-glucono-1,5-lactone + H2O → 6-Phospho-D-gluconate + H+ | cytosol | 3.1.1.31 | WP_029001969.1 | -
6-phosphogluconate dehydratase | 6-Phospho-D-gluconate → 2-Dehydro-3-deoxy-D-gluconate 6-phosphate + H2O | cytosol | 4.2.1.12 | WP_028999114.1 | -
2-dehydro-3-deoxy-phosphogluconate aldolase | 2-Dehydro-3-deoxy-D-gluconate 6-phosphate → Glyceraldehyde 3-phosphate + Pyruvate | cytosol | 4.1.2.55 | WP_028999113.1 | -
Phosphogluconate dehydrogenase | 6-Phospho-D-gluconate + Nicotinamide adenine dinucleotide phosphate → CO2 + Nicotinamide adenine dinucleotide phosphate - reduced + D-Ribulose 5-phosphate | cytosol | 1.1.1.44 | WP_028996838.1 | -
Ribulose 5-phosphate 3-epimerase | D-Ribulose 5-phosphate ⇌ D-Xylulose 5-phosphate | cytosol | 5.1.3.1 | WP_028997314.1 | -
Ribose-5-phosphate isomerase | Alpha-D-Ribose 5-phosphate ⇌ D-Ribulose 5-phosphate | cytosol | 5.3.1.6 | WP_028997986.1 or WP_028999595.1 | -
Glucose 6 phosphate isomerase | D-Glucose 6-phosphate ⇌ Beta D glucose 6 phosphate | cytosol | 5.3.1.9 | WP_029000569.1 | -
Beta-D-Glucose-6-phosphate NADP+ 1-oxoreductase | Nicotinamide adenine dinucleotide phosphate + Beta D glucose 6 phosphate → 6-phospho-D-glucono-1,5-lactone + H+ + Nicotinamide adenine dinucleotide phosphate - reduced | cytosol | 1.1.1.49 | WP_028999542.1 | -

Genes: WP_028999113.1, WP_028999114.1, WP_028998021.1, WP_028999542.1, WP_029000567.1, WP_029000569.1, WP_028996838.1, WP_029001969.1, WP_028997314.1, WP_028997986.1, WP_028999595.1, WP_029000568.1, WP_028996900.1, WP_028999709.1, WP_028999844.1, WP_028999845.1